Lipid IV(A) biosynthesis in Geopseudomonas guangdongensis

Class: Glycolipid biosynthesis. Proteins placed by automatic annotation (unreviewed entries).

Sub-pathway: lipid IV(A) from (3R)-3-hydroxytetradecanoyl-[acyl-carrier-protein] and UDP-N-acetyl-alpha-D-glucosamine
Step 1 of 6: acyl-[acyl-carrier-protein]--UDP-N-acetylglucosamine O-acyltransferase (EC 2.3.1.129). Genes: lpxA (SAMN05216580_2781, A0A1H2I7I2)
  a (3R)-hydroxyacyl-[ACP] + UDP-N-acetyl-alpha-D-glucosamine = a UDP-3-O-[(3R)-3-hydroxyacyl]-N-acetyl-alpha-D-glucosamine + holo-[ACP] [RHEA:67812]
Step 2 of 6: UDP-3-O-acyl-N-acetylglucosamine deacetylase (EC 3.5.1.108). Genes: lpxC (SAMN05216580_0082, A0A1H2DWX0)
  a UDP-3-O-[(3R)-3-hydroxyacyl]-N-acetyl-alpha-D-glucosamine + H2O = a UDP-3-O-[(3R)-3-hydroxyacyl]-alpha-D-glucosamine + acetate [RHEA:67816]
Step 4 of 6: UDP-2,3-diacylglucosamine diphosphatase (EC 3.6.1.54). Genes: lpxH (SAMN05216580_2464, A0A1H2HQT5)
  UDP-2-N,3-O-bis[(3R)-3-hydroxytetradecanoyl]-alpha-D-glucosamine + H2O = 2-N,3-O-bis[(3R)-3-hydroxytetradecanoyl]-alpha-D-glucosaminyl 1-phosphate + UMP + 2 H(+) [RHEA:25213]
Step 6 of 6: tetraacyldisaccharide 4'-kinase (EC 2.7.1.130). Genes: lpxK (SAMN05216580_2087, A0A1H2H1X3)
  a lipid A disaccharide + ATP = a lipid IVA + ADP + H(+) [RHEA:67840]
